Carbohydrate-active enzymes of one genome, by CAZy family (locus or protein name [GenBank protein]).
Glycoside Hydrolases (GH) in 89 proteins; GlycosylTransferases (GT) in 54 proteins; Polysaccharide Lyases (PL) in 1 proteins; Carbohydrate Esterases (CE) in 8 proteins; Auxiliary Activitys (AA) in 16 proteins; Carbohydrate-Binding Modules (CBM) in 8 proteins

GH1
  JAMANGA_P248360 [CAO1631600.1]
GH2
  JAMANGA_P213710 [CAO1617802.1]
  JAMANGA_P240900 [CAO1628569.1]
GH3
  JAMANGA_P210510 [CAO1616401.1]
  JAMANGA_P218270 [CAO1619582.1]
GH5
  JAMANGA_P242210 [CAO1629114.1]
  JAMANGA_P232350 [CAO1625243.1]
  JAMANGA_P270410 [CAO1639371.1]
  JAMANGA_P255280 [CAO1634329.1]
  JAMANGA_P221170 [CAO1620817.1]
  JAMANGA_P208360 [CAO1615541.1]
  JAMANGA_P237100 [CAO1627063.1]
  JAMANGA_P209840 [CAO1616130.1]
  JAMANGA_P249130 [CAO1631923.1]
  JAMANGA_P208780 [CAO1615709.1]
  JAMANGA_P203840 [CAO1613735.1]
GH9
  JAMANGA_P225160 [CAO1622301.1]
GH13
  JAMANGA_P215220 [CAO1618359.1]
  JAMANGA_P280130 [CAO1640472.1]
GH13+GH133
  JAMANGA_P218580 [CAO1619708.1]
GH15
  JAMANGA_P210760 [CAO1616502.1]
GH16
  JAMANGA_P245500 [CAO1630420.1]
  JAMANGA_P210060 [CAO1616218.1]
  JAMANGA_P209720 [CAO1616082.1]
  JAMANGA_P256620 [CAO1634880.1]
  JAMANGA_P271390 [CAO1639531.1]
  JAMANGA_P242660 (fragment) [CAO1629293.1]
  JAMANGA_P257110 [CAO1635075.1]
  JAMANGA_P225250 [CAO1622337.1]
  JAMANGA_P276750 [CAO1640134.1]
  JAMANGA_P281780 [CAO1640637.1]
  JAMANGA_P215950 (fragment) [CAO1618651.1]
  JAMANGA_P237070 [CAO1627054.1]
  JAMANGA_P234870 [CAO1626242.1]
  JAMANGA_P265530 [CAO1638276.1]
GH17
  JAMANGA_P231790 [CAO1624970.1]
  JAMANGA_P204490 [CAO1613996.1]
GH18
  JAMANGA_P220350 [CAO1620418.1]
  JAMANGA_P274280 [CAO1639887.1]
  JAMANGA_P204160 [CAO1613863.1]
  JAMANGA_P204950 [CAO1614180.1]
GH20
  JAMANGA_P208530 [CAO1615608.1]
  JAMANGA_P235300 [CAO1626414.1]
GH23
  JAMANGA_P244750 [CAO1630129.1]
GH27
  JAMANGA_P278160 [CAO1640275.1]
GH27+CBM35
  JAMANGA_P250030 [CAO1632283.1]
GH28
  JAMANGA_P250120 [CAO1632319.1]
  JAMANGA_P250130 [CAO1632323.1]
  JAMANGA_P249920 [CAO1632239.1]
GH30
  JAMANGA_P263540 [CAO1637676.1]
  JAMANGA_P253360 [CAO1633577.1]
GH31
  JAMANGA_P257780 [CAO1635342.1]
  JAMANGA_P203860 [CAO1613743.1]
  JAMANGA_P225810 [CAO1622556.1]
GH32
  JAMANGA_P251060 [CAO1632694.1]
GH37
  JAMANGA_P228440 [CAO1623644.1]
GH38
  JAMANGA_P271450 [CAO1639543.1]
GH39
  JAMANGA_P270000 [CAO1639289.1]
GH42
  JAMANGA_P216570 [CAO1618900.1]
GH43
  JAMANGA_P200590 [CAO1612510.1]
  JAMANGA_P252090 [CAO1633098.1]
  JAMANGA_P269370 [CAO1639138.1]
  JAMANGA_P227890 [CAO1623425.1]
GH47
  JAMANGA_P222860 [CAO1621456.1]
  JAMANGA_P252520 [CAO1633273.1]
  JAMANGA_P249000 [CAO1631871.1]
  JAMANGA_P212440 [CAO1617291.1]
GH51
  JAMANGA_P251870 [CAO1633010.1]
  JAMANGA_P231520 [CAO1624861.1]
GH55
  JAMANGA_P217770 [CAO1619380.1]
  JAMANGA_P226230 [CAO1622724.1]
GH79
  JAMANGA_P214280 [CAO1618002.1]
  JAMANGA_P245820 [CAO1630581.1]
GH92
  JAMANGA_P258870 [CAO1635774.1]
GH114
  JAMANGA_P266210 [CAO1638451.1]
GH127
  JAMANGA_P270020 [CAO1639293.1]
  JAMANGA_P281770 [CAO1640636.1]
GH128
  JAMANGA_P251530 [CAO1632879.1]
  JAMANGA_P223720 [CAO1621724.1]
  JAMANGA_P232430 [CAO1625275.1]
GHnc
  JAMANGA_P218770 (fragment) [CAO1619784.1]
  JAMANGA_P269880 [CAO1639265.1]
  JAMANGA_P204970 [CAO1614188.1]
  JAMANGA_P257970 [CAO1635418.1]
GT1
  JAMANGA_P269350 [CAO1639134.1]
  JAMANGA_P267930 (fragment) [CAO1638850.1]
  JAMANGA_P213820 [CAO1617846.1]
  JAMANGA_P201410 [CAO1612762.1]
GT2
  JAMANGA_P217650 [CAO1619333.1]
  JAMANGA_P212260 [CAO1617219.1]
  JAMANGA_P231470 [CAO1624841.1]
  JAMANGA_P211070 [CAO1616622.1]
  JAMANGA_P260240 [CAO1636346.1]
  JAMANGA_P217260 [CAO1619175.1]
  JAMANGA_P220960 [CAO1620734.1]
  JAMANGA_P248930 [CAO1631820.1]
  JAMANGA_P232760 [CAO1625407.1]
GT3
  JAMANGA_P220180 [CAO1620350.1]
GT4
  JAMANGA_P204350 [CAO1613940.1]
  JAMANGA_P230180 [CAO1624336.1]
  JAMANGA_P263450 [CAO1637640.1]
  JAMANGA_P250550 (fragment) [CAO1632491.1]
GT8
  JAMANGA_P233830 [CAO1625834.1]
  JAMANGA_P233550 [CAO1625724.1]
GT15
  JAMANGA_P224610 [CAO1622082.1]
  JAMANGA_P246440 [CAO1630831.1]
GT17
  JAMANGA_P245740 [CAO1630549.1]
GT20
  JAMANGA_P217740 [CAO1619368.1]
  JAMANGA_P213400 [CAO1617678.1]
  JAMANGA_P271300 [CAO1639513.1]
GT21
  JAMANGA_P245250 [CAO1630330.1]
GT22
  JAMANGA_P229280 [CAO1623977.1]
  JAMANGA_P200220 [CAO1612460.1]
  JAMANGA_P213090 [CAO1617553.1]
  JAMANGA_P275230 [CAO1639982.1]
GT24
  JAMANGA_P229270 [CAO1623973.1]
GT31
  JAMANGA_P243200 [CAO1629507.1]
  JAMANGA_P266680 [CAO1638600.1]
  JAMANGA_P256750 (fragment) [CAO1634932.1]
  JAMANGA_P263250 (fragment) [CAO1637562.1]
GT32
  JAMANGA_P232330 [CAO1625235.1]
  JAMANGA_P200250 [CAO1612463.1]
GT33
  JAMANGA_P222380 (fragment) [CAO1621297.1]
GT39
  JAMANGA_P235110 [CAO1626339.1]
  JAMANGA_P253820 [CAO1633753.1]
  JAMANGA_P241370 [CAO1628789.1]
GT41
  JAMANGA_P218280 (fragment) [CAO1619586.1]
GT48
  JAMANGA_P201220 [CAO1612697.1]
GT50
  JAMANGA_P204010 [CAO1613802.1]
GT58
  JAMANGA_P236370 [CAO1626842.1]
GT66
  JAMANGA_P233910 [CAO1625866.1]
GT76
  JAMANGA_P245340 (fragment) [CAO1630359.1]
GTnc
  JAMANGA_P282110 [CAO1640670.1]
  JAMANGA_P256630 [CAO1634884.1]
  JAMANGA_P269920 [CAO1639273.1]
  JAMANGA_P282070 (fragment) [CAO1640666.1]
  JAMANGA_P281890 [CAO1640648.1]
  JAMANGA_P259560 [CAO1636072.1]
PL35
  JAMANGA_P267990 [CAO1638862.1]
CE4
  JAMANGA_P250680 [CAO1632542.1]
  JAMANGA_P225840 [CAO1622568.1]
  JAMANGA_P234050 [CAO1625922.1]
  JAMANGA_P204340 [CAO1613936.1]
  JAMANGA_P272340 [CAO1639693.1]
  JAMANGA_P251540 [CAO1632882.1]
CE5
  JAMANGA_P266930 [CAO1638650.1]
  JAMANGA_P206120 [CAO1614644.1]
AA1
  JAMANGA_P216320 [CAO1618800.1]
  JAMANGA_P254060 [CAO1633840.1]
  JAMANGA_P256880 [CAO1634984.1]
AA2
  JAMANGA_P278400 [CAO1640299.1]
  JAMANGA_P253900 (fragment) [CAO1633781.1]
AA3
  JAMANGA_P201110 [CAO1612664.1]
  JAMANGA_P244720 [CAO1630117.1]
  JAMANGA_P202910 [CAO1613362.1]
  JAMANGA_P275760 [CAO1640035.1]
  JAMANGA_P201460 [CAO1612782.1]
  JAMANGA_P250070 [CAO1632299.1]
  JAMANGA_P253390 (fragment) [CAO1633586.1]
AA5
  JAMANGA_P218820 [CAO1619804.1]
  JAMANGA_P222850 [CAO1621454.1]
AA6
  JAMANGA_P251990 [CAO1633058.1]
AA7
  JAMANGA_P233180 [CAO1625576.1]
CBM13+GH128
  JAMANGA_P235850 [CAO1626635.1]
CBM18+GH16
  JAMANGA_P225890 [CAO1622588.1]
  JAMANGA_P278590 [CAO1640318.1]
CBM21
  JAMANGA_P223620 [CAO1621684.1]
CBM48
  JAMANGA_P233190 [CAO1625580.1]
CBM48+GH13
  JAMANGA_P224870 [CAO1622185.1]
CBM50
  JAMANGA_P233050 [CAO1625524.1]

The entry described above is Jaminaea angkorensis CBS 10918 CBS 10918, C5b.